Organism: Miscanthus sinensis
Source: MapMan bin assignment (PLAZA 5.0)

QE/qZ-type (16):
Misin01G516700, Misin02G333300, Misin06G338700, Misin05G366400, Misin01G118800, Misin13G017500, Misin02G509500, Misin11G039500, Misin02G509400, Misin13G017800, Misin02G106700, Misin12G027300, Misin12G097900, Misin11G101400, Misin01G516500, Misin12G051100

QH-type antenna (6):
Misin01G353200, Misin01G375900, Misin02G351500, Misin02G366300, Misin11G220300, Misin12G234100

MapMan bin: Photosynthesis > photophosphorylation > photosystem II > photosynthetic acclimation > non-photochemical quenching (NPQ)
Identifier: 1.1.1.5.3
Parent bin: Photosynthesis > photophosphorylation > photosystem II > photosynthetic acclimation
Child terms with annotated genes: Photosynthesis > photophosphorylation > photosystem II > photosynthetic acclimation > non-photochemical quenching (NPQ) > qE/qZ-type quenching (16); Photosynthesis > photophosphorylation > photosystem II > photosynthetic acclimation > non-photochemical quenching (NPQ) > qH-type antenna quenching (6)
